Fatty acid beta-oxidation in Alkalicoccus daliensis

Class: Lipid metabolism. Proteins placed by automatic annotation (unreviewed entries).

Member: 3-hydroxyacyl-CoA dehydrogenase (EC 1.1.1.35). Genes: SAMN04488053_11341 (A0A1H0JCZ4)
  a (3S)-3-hydroxyacyl-CoA + NAD(+) = a 3-oxoacyl-CoA + NADH + H(+) [RHEA:22432]
